# Chemical carcinogenesis - reactive oxygen species - Nomascus leucogenys (northern white-cheeked gibbon)
KEGG pathway nle05208
Organism: Nomascus leucogenys (northern white-cheeked gibbon) (Eukaryotes > Animals > Mammals > Primates)
Genes are placed on KEGG's reference pathway by orthology. The organism may not use every step.
Class: Human Diseases > Cancer: overview

It is well established that cancer is a multi-step process which involves initiation, promotion and progression. Chemical carcinogens can alter any of these processes to induce their carcinogenic effects. In the majority of instances, chemical carcinogens, directly or after xenobiotic metabolism, induce DNA damage and act in a 'genotoxic' manner. There is, however, a group of carcinogens that induce cancer via nongenotoxic mechanisms. The biochemical modes of action for nongenotoxic carcinogens are diverse, one example of which is induction of oxidative stress. Trace metals and organic xenobiotics are typical classes of environmental pollutants with prooxidant effects. Trace metals generate reactive oxygen species (ROS) depending on their ability to lose electrons and catalyze Haber Weiss and Fenton reactions. ROS are also generated due to induction of various cytochrome P450 isoenzymes during detoxification of chemical carcinogens. Increased ROS generation often has been linked to DNA damage that can lead to mutations and may, therefore, play an important role in the initiation and progression of multistage carcinogenesis. Besides causing DNA damage, ROS further induce multiple intracellular signaling pathways, notably NF-kappa B, JNK/SAPK/p38, as well as Erk/MAPK. These signaling routes can lead to transcriptional induction of target genes that could promote proliferation or confer apoptosis resistance to exposed cells.

## Interactions and regulation (reference wiring, genes placed by orthology)
* Key: -> activation, -| inhibition, => induced expression, =| repressed expression, --- binding, -+- dissociation, ..> indirect effect, -/- lost interaction, ... state change.
* Methanearsonous acid -| SDHA group (SDHA, SDHB, SDHC, SDHD, 100600690 [SDHA], 101177207 [SDHA], 115833880 [SDHA], 115834056 [SDHA], 100590500 [SDHD]); COX3 group (COX3, COX1, COX2, COX7A2L, 100584639 [COX4], 100597359 [COX4], 100582955 [COX5A], 100588957 [COX5A], 100595152 [COX5B], 100582575 [COX6A], 100595948 [COX6A], 100606627 [COX6B], 105738321 [COX6B], 100588890 [COX6C], 100585631 [COX7A], 100596832 [COX7A], 100591930 [COX7B], 100602515 [COX7B], 115837591 [COX7B], 100579903 [COX7C], 115832449 [COX8], 115833541 [COX8], 115834767 [COX8])
* Dimethylarsinous acid -| SDHA group
* Cadmium -| CYTB group (CYTB, 100605926 [UQCRFS1], 100604545 [CYC1], 100593270 [QCR1], 100592631 [QCR2], 100589568 [QCR6], 100604897 [QCR7], 100601353 [QCR8], 100601682 [QCR9], 100605939 [QCR10])
* Cadmium =| SOD1 (indirect effect)
* DDT -| SOD1 (indirect effect)
* Lead -| SOD1; CAT
* Benzo[a]pyrene -> AHR
* AHR => CYP1A1; CYP1B1
* 2,3,7,8-Tetrachlorodibenzodioxin -> AHR
* 2,2',4,4'-Tetrabromodiphenyl ether => the complex of NOX4 + 100595279 [CYBA] (indirect effect)
* the complex of NOX4 + 100595279 [CYBA] -> Superoxide
* 4-(N-Nitrosomethylamino)-1-(3-pyridyl)-1-butanone => the complex of 100595279 [CYBA] + NCF1 + NCF2 + NOX1 (indirect effect)
* the complex of 100595279 [CYBA] + NCF1 + NCF2 + NOX1 -> Superoxide
* EGF -> EGFR
* EGFR -> GRB2; PIK3R3 group (PIK3R3, PIK3R2, PIK3R1, PIK3CD, PIK3CB, PIK3CA)
* GRB2 -> SOS1/SOS2
* SOS1/SOS2 -> HRAS/KRAS/NRAS
* HRAS/KRAS/NRAS -> BRAF/RAF1/ARAF; MAPK11/MAPK13/MAPK14
* BRAF/RAF1/ARAF -> MAP2K1/MAP2K2 (phosphorylation)
* MAP2K1/MAP2K2 -> MAPK3/MAPK1 (phosphorylation)
* MAPK3/MAPK1 -> JUN/FOS
* MAPK11/MAPK13/MAPK14 -> JUN/FOS
* PIK3R3 group -> RAC1
* PIK3R3 group -> Phosphatidylinositol-3,4,5-trisphosphate
* RAC1 -> the complex of 100595279 [CYBA] + NCF1 + NCF2 + NOX1
* Phosphatidylinositol-3,4,5-trisphosphate -| PTEN (dephosphorylation)
* Phosphatidylinositol-3,4,5-trisphosphate -> AKT1/AKT2/AKT3; 100593010 [PDPK1]/115831277 [PDPK1]
* AKT1/AKT2/AKT3 -| FOXO3; BAD (phosphorylation)
* 100593010 [PDPK1]/115831277 [PDPK1] -> AKT1/AKT2/AKT3 (phosphorylation)
* HGF -> MET
* MET -> PIK3R3 group; GRB2
* Benzo[a]pyrene => the complex of 100595279 [CYBA] + NCF1 + NCF2 + NOX1 (indirect effect)
* Reactive oxygen species -| PTEN; PTPN1; PTPRJ group (PTPRJ, ACP1, PTPN11, 100588332 [ACP1], 100605369 [PTPN11]); KEAP1
* Reactive oxygen species -> MAP3K5; CHUK/IKBKB/IKBKG; PLD2/PLD1; MAP3K14; HIF1A
* MAP3K5 -> MAP2K4/MAP2K7; MAPK11/MAPK13/MAPK14
* MAP2K4/MAP2K7 -> MAPK9/MAPK10/MAPK8 (phosphorylation)
* MAPK9/MAPK10/MAPK8 -> JUN/FOS
* PTPN1 -| MET (dephosphorylation)
* PTPRJ group -| SRC
* SRC -> ABL1/ABL2
* SRC -> PRKCD (phosphorylation)
* PRKCD -> PRKD3/PRKD1/PRKD2 (phosphorylation)
* PRKD3/PRKD1/PRKD2 -> CHUK/IKBKB/IKBKG
* CHUK/IKBKB/IKBKG phosphorylates NFKBIA
* ABL1/ABL2 -> PRKD3/PRKD1/PRKD2 (phosphorylation)
* MAP3K14 -> RELA/NFKB1
* PLD2/PLD1 -> PRKD3/PRKD1/PRKD2
* KEAP1 -| NFE2L2
* NFE2L2 => NQO1; HMOX1; AKR1A1 group (AKR1A1, 100605934 [AKR1C1], 100603603 [AKR1C2], 100593325 [AKR1C3], 100604844 [AKR1C3], 100606512 [AKR1C3], 100605385 [AKR1C4])
* the complex of HIF1A + ARNT => VEGFA

## Genes
* AKR1A1 (100581229): aldo-keto reductase family 1 member A1 isoform X1 [K00002; EC 1.1.1.2]
* 100605385: aldo-keto reductase family 1 member C4 isoform X1 [K00037; EC 1.1.1.50, 1.1.1.357, 1.1.1.225]
* CBR1 (100595150): carbonyl reductase [NADPH] 1 [K00079; EC 1.1.1.184, 1.1.1.189, 1.1.1.197]
* 100603603: aldo-keto reductase family 1 member C1 homolog isoform X1 [K00089; EC 1.1.1.213, 1.1.1.357]
* 100605934: aldo-keto reductase family 1 member C1 homolog [K00212; EC 1.1.1.149, 1.1.1.357, 1.3.1.20]
* SDHA (100593202): succinate dehydrogenase [ubiquinone] flavoprotein subunit, mitochondrial isoform X1 [K00234; EC 1.3.5.1]
* 100600690: LOW QUALITY PROTEIN: succinate dehydrogenase [ubiquinone] flavoprotein subunit, mitochondrial-like [K00234; EC 1.3.5.1]
* 101177207: LOW QUALITY PROTEIN: succinate dehydrogenase [ubiquinone] flavoprotein subunit, mitochondrial-like [K00234; EC 1.3.5.1]
* 115833880: LOW QUALITY PROTEIN: succinate dehydrogenase [ubiquinone] flavoprotein subunit, mitochondrial-like [K00234; EC 1.3.5.1]
* 115834056: LOW QUALITY PROTEIN: succinate dehydrogenase [ubiquinone] flavoprotein subunit, mitochondrial-like [K00234; EC 1.3.5.1]
* SDHB (100582706): succinate dehydrogenase [ubiquinone] iron-sulfur subunit, mitochondrial [K00235; EC 1.3.5.1]
* SDHC (100607083): succinate dehydrogenase cytochrome b560 subunit, mitochondrial isoform X1 [K00236]
* SDHD (100584747): succinate dehydrogenase [ubiquinone] cytochrome b small subunit, mitochondrial isoform X1 [K00237]
* 100590500: succinate dehydrogenase (ubiquinone) membrane anchor subunit [K00237]
* NQO1 (100602948): NAD(P)H dehydrogenase [quinone] 1 [K00355; EC 1.6.5.2]
* 100605926: cytochrome b-c1 complex subunit Rieske, mitochondrial isoform X1 [K00411; EC 7.1.1.8]
* CYTB (16545231): cytochrome b [K00412]
* 100604545: ubiquinol-cytochrome c reductase cytochrome c1 subunit [K00413]
* 100593270: cytochrome b-c1 complex subunit 1, mitochondrial isoform X1 [K00414]
* 100592631: cytochrome b-c1 complex subunit 2, mitochondrial [K00415]
* 100589568: ubiquinol-cytochrome c reductase subunit 6 [K00416]
* 100604897: ubiquinol-cytochrome c reductase subunit 7 [K00417]
* 100601353: ubiquinol-cytochrome c reductase subunit 8 [K00418]
* 100601682: ubiquinol-cytochrome c reductase subunit 9 [K00419]
* 100605939: ubiquinol-cytochrome c reductase subunit 10 [K00420]
* HMOX1 (100587046): heme oxygenase 1 [K00510; EC 1.14.14.18]
* 100582253: glutathione S-transferase theta-1 isoform X1 [K00799; EC 2.5.1.18]
* GSTA4 (100583420): glutathione S-transferase A4 [K00799; EC 2.5.1.18]
* 100583601: glutathione S-transferase theta-4-like [K00799; EC 2.5.1.18]
* 100583757: glutathione S-transferase A3 isoform X1 [K00799; EC 2.5.1.18]
* 100584083: glutathione S-transferase A5 [K00799; EC 2.5.1.18]
* 100584415: glutathione S-transferase A1 isoform X1 [K00799; EC 2.5.1.18]
* GSTM4 (100586279): glutathione S-transferase Mu 4 isoform X1 [K00799; EC 2.5.1.18]
* GSTM2 (100587060): glutathione S-transferase Mu 2 [K00799; EC 2.5.1.18]
* GSTM1 (100587851): glutathione S-transferase Mu 1 isoform X2 [K00799; EC 2.5.1.18]
* GSTM3 (100588847): glutathione S-transferase mu 3 [K00799; EC 2.5.1.18]
* 100589494: glutathione S-transferase theta-2B [K00799; EC 2.5.1.18]
* 100590747: glutathione S-transferase theta-4 [K00799; EC 2.5.1.18]
* MGST3 (100593636): microsomal glutathione S-transferase 3 [K00799; EC 2.5.1.18]
* MGST2 (100597491): microsomal glutathione S-transferase 2 isoform X2 [K00799; EC 2.5.1.18]
* MGST1 (100603656): microsomal glutathione S-transferase 1 [K00799; EC 2.5.1.18]
* GSTO1 (100604706): glutathione S-transferase omega-1 [K00799; EC 2.5.1.18]
* GSTO2 (100606364): glutathione S-transferase omega-2 [K00799; EC 2.5.1.18]
* 100606903: glutathione S-transferase omega-1-like isoform X2 [K00799; EC 2.5.1.18]
* GSTM5 (115830401): LOW QUALITY PROTEIN: glutathione S-transferase Mu 5 [K00799; EC 2.5.1.18]
* 115835864: LOW QUALITY PROTEIN: glutathione S-transferase theta-3-like [K00799; EC 2.5.1.18]
* PIK3CD (100580872): phosphatidylinositol 4,5-bisphosphate 3-kinase catalytic subunit delta isoform isoform X1 [K00922; EC 2.7.1.153]
* PIK3CB (100584384): phosphatidylinositol 4,5-bisphosphate 3-kinase catalytic subunit beta isoform isoform X1 [K00922; EC 2.7.1.153]
* PIK3CA (100588218): phosphatidylinositol 4,5-bisphosphate 3-kinase catalytic subunit alpha isoform [K00922; EC 2.7.1.153]
* PTEN (100605147): phosphatidylinositol 3,4,5-trisphosphate 3-phosphatase and dual-specificity protein phosphatase PTEN [K01110; EC 3.1.3.16, 3.1.3.48, 3.1.3.67]
* PLD2 (100601695): phospholipase D2 isoform X1 [K01115; EC 3.1.4.4]
* PLD1 (100605600): phospholipase D1 [K01115; EC 3.1.4.4]
* EPHX1 (100592261): epoxide hydrolase 1 [K01253; EC 3.3.2.9]
* ATP8 (16545237): ATP synthase F0 subunit 8 [K02125]
* ATP6 (16545236): ATP synthase F0 subunit 6 [K02126]
* ATP5PB (100601615): ATP synthase F(0) complex subunit B1, mitochondrial [K02127]
* ATP5MC2 (100580736): ATP synthase F(0) complex subunit C2, mitochondrial isoform X1 [K02128]
* ATP5MC1 (100581336): ATP synthase F(0) complex subunit C1, mitochondrial [K02128]
* ATP5MC3 (100584861): ATP synthase F(0) complex subunit C3, mitochondrial [K02128]
* ATP5PF (100586928): ATP synthase-coupling factor 6, mitochondrial isoform X2 [K02131]
* ATP5F1A (100606561): ATP synthase subunit alpha, mitochondrial [K02132]
* ATP5F1B (100583743): ATP synthase subunit beta, mitochondrial [K02133; EC 7.1.2.2]
* ATP5F1D (100600336): ATP synthase subunit delta, mitochondrial isoform X1 [K02134]
* ATP5F1E (100607086): ATP synthase subunit epsilon, mitochondrial [K02135]
* ATP5F1C (100584984): ATP synthase subunit gamma, mitochondrial isoform X1 [K02136]
* ATP5PO (100587731): ATP synthase subunit O, mitochondrial [K02137]
* ATP5PD (100580901): ATP synthase subunit d, mitochondrial [K02138]
* BAD (101178725): bcl2-associated agonist of cell death [K02158]
* COX1 (16545239): cytochrome c oxidase subunit I [K02256; EC 7.1.1.9]
* COX2 (16545238): cytochrome c oxidase subunit II [K02261]
* COX3 (16545230): cytochrome c oxidase subunit III [K02262]
* 100584639: cytochrome c oxidase subunit 4 [K02263]
* 100597359: cytochrome c oxidase subunit 4 [K02263]
* 100582955: cytochrome c oxidase subunit 5a [K02264]
* 100588957: cytochrome c oxidase subunit 5a [K02264]
* 100595152: cytochrome c oxidase subunit 5b [K02265]
* 100582575: cytochrome c oxidase subunit 6a [K02266]
* 100595948: cytochrome c oxidase subunit 6a [K02266]
* 100606627: cytochrome c oxidase subunit 6b [K02267]
* 105738321: cytochrome c oxidase subunit 6b [K02267]
* 100588890: cytochrome c oxidase subunit 6c [K02268]
* 100585631: cytochrome c oxidase subunit 7a [K02270]
* COX7A2L (100596162): cytochrome c oxidase subunit 7a [K02270]
* 100596832: cytochrome c oxidase subunit 7a [K02270]
* 100591930: cytochrome c oxidase subunit 7b [K02271]
* 100602515: cytochrome c oxidase subunit 7b [K02271]
* 115837591: cytochrome c oxidase subunit 7b [K02271]
* 100579903: cytochrome c oxidase subunit 7c [K02272]
* 115832449: cytochrome c oxidase subunit 8 [K02273]
* 115833541: cytochrome c oxidase subunit 8 [K02273]
* 115834767: cytochrome c oxidase subunit 8 [K02273]
* NFKB1 (100581655): nuclear factor NF-kappa-B p105 subunit isoform X1 [K02580]
* PIK3R3 (100591270): phosphatidylinositol 3-kinase regulatory subunit gamma isoform X1 [K02649]
* PIK3R2 (100599301): phosphatidylinositol 3-kinase regulatory subunit beta [K02649]
* PIK3R1 (100605788): phosphatidylinositol 3-kinase regulatory subunit alpha isoform X1 [K02649]
* HRAS (100595274): GTPase HRas isoform X1 [K02833]
* SOS1 (100590165): son of sevenless homolog 1 isoform X1 [K03099]
* SOS2 (100600495): LOW QUALITY PROTEIN: son of sevenless homolog 2 [K03099]
* CAT (100584637): catalase [K03781; EC 1.11.1.6]
* ND1 (16545241): NADH dehydrogenase subunit 1 [K03878; EC 7.1.1.2]
* ND2 (16545240): NADH dehydrogenase subunit 2 [K03879; EC 7.1.1.2]
* ND3 (16545229): NADH dehydrogenase subunit 3 [K03880; EC 7.1.1.2]
* ND4 (16545234): NADH dehydrogenase subunit 4 [K03881; EC 7.1.1.2]
* ND4L (16545235): NADH dehydrogenase subunit 4L [K03882; EC 7.1.1.2]
* ND5 (16545233): NADH dehydrogenase subunit 5 [K03883; EC 7.1.1.2]
* ND6 (16545232): NADH dehydrogenase subunit 6 [K03884; EC 7.1.1.2]
* NDUFS1 (100581296): NADH-ubiquinone oxidoreductase 75 kDa subunit, mitochondrial [K03934; EC 7.1.1.2]
* NDUFS2 (100603263): NADH dehydrogenase [ubiquinone] iron-sulfur protein 2, mitochondrial isoform X1 [K03935; EC 7.1.1.2]
* NDUFS3 (100581013): NADH dehydrogenase [ubiquinone] iron-sulfur protein 3, mitochondrial [K03936; EC 7.1.1.2]
* NDUFS4 (100590696): NADH dehydrogenase [ubiquinone] iron-sulfur protein 4, mitochondrial isoform X1 [K03937]
* 100580677: NADH dehydrogenase (ubiquinone) Fe-S protein 5 [K03938]
* 100607157: NADH dehydrogenase (ubiquinone) Fe-S protein 5 [K03938]
* NDUFS5 (115837547): NADH dehydrogenase [ubiquinone] iron-sulfur protein 5 [K03938]
* NDUFS6 (100601147): NADH dehydrogenase [ubiquinone] iron-sulfur protein 6, mitochondrial [K03939]
* NDUFS7 (100601339): NADH dehydrogenase [ubiquinone] iron-sulfur protein 7, mitochondrial isoform X1 [K03940; EC 7.1.1.2]
* NDUFS8 (100583320): NADH dehydrogenase [ubiquinone] iron-sulfur protein 8, mitochondrial isoform X1 [K03941; EC 7.1.1.2]
* NDUFV1 (100580871): NADH dehydrogenase [ubiquinone] flavoprotein 1, mitochondrial isoform X1 [K03942; EC 7.1.1.2]
* NDUFV2 (100600027): NADH dehydrogenase [ubiquinone] flavoprotein 2, mitochondrial [K03943; EC 7.1.1.2]
* NDUFV3 (100596062): NADH dehydrogenase [ubiquinone] flavoprotein 3, mitochondrial isoform X2 [K03944]
* NDUFA1 (115833278): NADH dehydrogenase [ubiquinone] 1 alpha subcomplex subunit 1 [K03945]
* 100601477: NADH dehydrogenase (ubiquinone) 1 alpha subcomplex subunit 2 [K03946]
* NDUFA2 (100605663): NADH dehydrogenase [ubiquinone] 1 alpha subcomplex subunit 2 [K03946]
* NDUFA3 (100606613): NADH dehydrogenase [ubiquinone] 1 alpha subcomplex subunit 3 [K03947]
* 115834433: NADH dehydrogenase (ubiquinone) 1 alpha subcomplex subunit 3 [K03947]
* COXFA4 (100588090): cytochrome c oxidase subunit NDUFA4 [K03948]
* 115836001: NADH dehydrogenase (ubiquinone) 1 alpha subcomplex subunit 4 [K03948]
* NDUFA5 (100580691): NADH dehydrogenase [ubiquinone] 1 alpha subcomplex subunit 5 [K03949]
* 100583725: NADH dehydrogenase (ubiquinone) 1 alpha subcomplex subunit 5 [K03949]
* 100587987: NADH dehydrogenase (ubiquinone) 1 alpha subcomplex subunit 5 [K03949]
* 100604070: NADH dehydrogenase (ubiquinone) 1 alpha subcomplex subunit 5 [K03949]
* NDUFA6 (100606552): NADH dehydrogenase [ubiquinone] 1 alpha subcomplex subunit 6 [K03950]
* NDUFA7 (100588818): NADH dehydrogenase [ubiquinone] 1 alpha subcomplex subunit 7 [K03951]
* NDUFA8 (100582034): NADH dehydrogenase [ubiquinone] 1 alpha subcomplex subunit 8 [K03952]
* NDUFA9 (100586090): NADH dehydrogenase [ubiquinone] 1 alpha subcomplex subunit 9, mitochondrial [K03953]
* NDUFA10 (100602594): NADH dehydrogenase [ubiquinone] 1 alpha subcomplex subunit 10, mitochondrial isoform X1 [K03954]
* 100582744: NADH dehydrogenase (ubiquinone) 1 alpha/beta subcomplex 1, acyl-carrier protein [K03955]
* NDUFAB1 (100598663): acyl carrier protein, mitochondrial [K03955]
* NDUFA11 (100586588): NADH dehydrogenase [ubiquinone] 1 alpha subcomplex subunit 11 [K03956]
* NDUFB1 (100603049): NADH dehydrogenase [ubiquinone] 1 beta subcomplex subunit 1 [K03957]
* 115834798: NADH dehydrogenase (ubiquinone) 1 beta subcomplex subunit 1 [K03957]
* NDUFB2 (100583181): NADH dehydrogenase [ubiquinone] 1 beta subcomplex subunit 2, mitochondrial isoform X2 [K03958]
* NDUFB3 (100591674): NADH dehydrogenase [ubiquinone] 1 beta subcomplex subunit 3 [K03959]
* NDUFB4 (100595831): NADH dehydrogenase [ubiquinone] 1 beta subcomplex subunit 4 [K03960]
* NDUFB5 (100592262): NADH dehydrogenase [ubiquinone] 1 beta subcomplex subunit 5, mitochondrial isoform X1 [K03961]
* NDUFB6 (100597315): NADH dehydrogenase [ubiquinone] 1 beta subcomplex subunit 6 [K03962]
* NDUFB7 (100607066): NADH dehydrogenase [ubiquinone] 1 beta subcomplex subunit 7 [K03963]
* NDUFB8 (100603586): NADH dehydrogenase [ubiquinone] 1 beta subcomplex subunit 8, mitochondrial [K03964]
* NDUFB9 (100584104): NADH dehydrogenase [ubiquinone] 1 beta subcomplex subunit 9 [K03965]
* NDUFB10 (100602977): NADH dehydrogenase [ubiquinone] 1 beta subcomplex subunit 10 isoform X1 [K03966]
* NDUFC1 (100583388): NADH dehydrogenase [ubiquinone] 1 subunit C1, mitochondrial [K03967]
* NDUFC2 (100584534): NADH dehydrogenase [ubiquinone] 1 subunit C2 [K03968]
* 100593325: aldo-keto reductase family 1 member C15-like isoform X3 [K04119; EC 1.1.1.51, 1.1.1.188, 1.1.1.213, 1.1.1.357]
* 100604844: aldo-keto reductase family 1 member C3 homolog isoform X1 [K04119; EC 1.1.1.51, 1.1.1.188, 1.1.1.213, 1.1.1.357]
* 100606512: aldo-keto reductase family 1 member C15-like [K04119; EC 1.1.1.51, 1.1.1.188, 1.1.1.213, 1.1.1.357]
* EGF (100588963): pro-epidermal growth factor isoform X1 [K04357]
* EGFR (100597255): epidermal growth factor receptor isoform X1 [K04361; EC 2.7.10.1]
* GRB2 (100588468): growth factor receptor-bound protein 2 [K04364]
* BRAF (100582848): serine/threonine-protein kinase B-raf isoform X2 [K04365; EC 2.7.11.1]
* RAF1 (100582599): RAF proto-oncogene serine/threonine-protein kinase isoform X1 [K04366; EC 2.7.11.1]
* MAP2K1 (100579506): dual specificity mitogen-activated protein kinase kinase 1 [K04368; EC 2.7.12.2]
* MAP2K2 (100591827): dual specificity mitogen-activated protein kinase kinase 2 [K04369; EC 2.7.12.2]
* MAPK3 (100584480): mitogen-activated protein kinase 3 [K04371; EC 2.7.11.24]
* MAPK1 (100600574): mitogen-activated protein kinase 1 [K04371; EC 2.7.11.24]
* FOS (100585899): proto-oncogene c-Fos [K04379]
* RAC1 (100604516): ras-related C3 botulinum toxin substrate 1 [K04392]
* MAP3K5 (100587332): mitogen-activated protein kinase kinase kinase 5 isoform X1 [K04426; EC 2.7.11.25]
* MAP2K4 (100587718): dual specificity mitogen-activated protein kinase kinase 4 isoform X1 [K04430; EC 2.7.12.2]
* MAP2K7 (100587140): dual specificity mitogen-activated protein kinase kinase 7 isoform X1 [K04431; EC 2.7.12.2]
* MAPK9 (100581677): mitogen-activated protein kinase 9 isoform X1 [K04440; EC 2.7.11.24]
* MAPK10 (100602081): mitogen-activated protein kinase 10 isoform X2 [K04440; EC 2.7.11.24]
* MAPK8 (100605285): mitogen-activated protein kinase 8 isoform X1 [K04440; EC 2.7.11.24]
* MAPK11 (100580599): mitogen-activated protein kinase 11 isoform X5 [K04441; EC 2.7.11.24]
* MAPK13 (100595369): mitogen-activated protein kinase 13 isoform X2 [K04441; EC 2.7.11.24]
* MAPK14 (100600225): mitogen-activated protein kinase 14 isoform X1 [K04441; EC 2.7.11.24]
* JUN (100586501): transcription factor AP-1 [K04448]
* AKT1 (100587109): RAC-alpha serine/threonine-protein kinase [K04456; EC 2.7.11.1]
* AKT2 (100587864): RAC-beta serine/threonine-protein kinase isoform X1 [K04456; EC 2.7.11.1]
* AKT3 (100604331): RAC-gamma serine/threonine-protein kinase isoform X1 [K04456; EC 2.7.11.1]
* MAP3K14 (100600394): mitogen-activated protein kinase kinase kinase 14 isoform X2 [K04466; EC 2.7.11.25]
* CHUK (100596225): inhibitor of nuclear factor kappa-B kinase subunit alpha isoform X1 [K04467; EC 2.7.11.10]
* SOD2 (100585174): superoxide dismutase [Mn], mitochondrial [K04564; EC 1.15.1.1]
* SOD1 (100606656): superoxide dismutase [Cu-Zn] [K04565; EC 1.15.1.1]
* NFKBIA (100599351): NF-kappa-B inhibitor alpha [K04734]
* RELA (100588439): transcription factor p65 [K04735]
* MET (100597172): hepatocyte growth factor receptor isoform X3 [K05099; EC 2.7.10.1]
* VEGFA (100601396): vascular endothelial growth factor A isoform X1 [K05448]
* HGF (100586296): hepatocyte growth factor isoform X1 [K05460]
* NFE2L2 (100589990): nuclear factor erythroid 2-related factor 2 isoform X3 [K05638]
* PTPN1 (100603341): tyrosine-protein phosphatase non-receptor type 1 isoform X1 [K05696; EC 3.1.3.48]
* PTPRJ (100601356): receptor-type tyrosine-protein phosphatase eta [K05698; EC 3.1.3.48]
* SRC (100602214): proto-oncogene tyrosine-protein kinase Src isoform X1 [K05704; EC 2.7.10.2]
* VDAC1 (100595164): voltage-dependent anion-selective channel protein 1 [K05862]
* SLC25A5 (100582353): ADP/ATP translocase 2 [K05863]
* SLC25A31 (100599131): ADP/ATP translocase 4 isoform X1 [K05863]
* SLC25A4 (100601532): ADP/ATP translocase 1 [K05863]
* PRKCD (100591028): protein kinase C delta type [K06068; EC 2.7.11.13]
* PRKD3 (100581692): serine/threonine-protein kinase D3 [K06070; EC 2.7.11.13]
* PRKD1 (100593871): serine/threonine-protein kinase D1 [K06070; EC 2.7.11.13]
* PRKD2 (100602914): serine/threonine-protein kinase D2 isoform X1 [K06070; EC 2.7.11.13]
* 100593010: 3-phosphoinositide-dependent protein kinase 1 isoform X1 [K06276; EC 2.7.11.1]
* 115831277: LOW QUALITY PROTEIN: putative 3-phosphoinositide-dependent protein kinase 2 [K06276; EC 2.7.11.1]
* ABL1 (100601002): tyrosine-protein kinase ABL1 isoform X1 [K06619; EC 2.7.10.2]
* IKBKB (100588081): inhibitor of nuclear factor kappa-B kinase subunit beta isoform X1 [K07209; EC 2.7.11.10]
* IKBKG (100603768): NF-kappa-B essential modulator isoform X1 [K07210]
* PTPN11 (100602671): tyrosine-protein phosphatase non-receptor type 11 isoform X1 [K07293; EC 3.1.3.48]
* 100605369: LOW QUALITY PROTEIN: tyrosine-protein phosphatase non-receptor type 11-like [K07293; EC 3.1.3.48]
* CYP1A1 (100585507): cytochrome P450 1A1 isoform X1 [K07408; EC 1.14.14.1]
* CYP1A2 (100586622): cytochrome P450 1A2 [K07409; EC 1.14.14.1]
* CYP1B1 (100583040): cytochrome P450 1B1 [K07410; EC 1.14.14.1]
* CYP2E1 (100594173): cytochrome P450 2E1 [K07415; EC 1.14.14.-]
* 105737754: cytochrome P450 2F1-like [K07416; EC 1.14.14.1]
* AS3MT (100599978): arsenite methyltransferase isoform X1 [K07755; EC 2.1.1.137]
* KRAS (100593773): GTPase KRas isoform X1 [K07827]
* NRAS (100592103): GTPase NRas [K07828]
* NOX1 (100591259): NADPH oxidase 1 isoform X1 [K08008]
* 100595279: cytochrome b-245 light chain [K08009]
* NCF2 (100580270): neutrophil cytosol factor 2 [K08010]
* NCF1 (100580160): neutrophil cytosol factor 1 [K08011]
* HIF1A (100588621): hypoxia-inducible factor 1-alpha isoform X2 [K08268]
* EPHX2 (100585861): bifunctional epoxide hydrolase 2 isoform X1 [K08726; EC 3.3.2.10, 3.1.3.76]
* ARAF (100595311): serine/threonine-protein kinase A-Raf [K08845; EC 2.7.11.1]
* ABL2 (100588798): tyrosine-protein kinase ABL2 isoform X1 [K08887; EC 2.7.10.2]
* AHR (100587761): aryl hydrocarbon receptor [K09093]
* ARNT (100579793): aryl hydrocarbon receptor nuclear translocator isoform X3 [K09097]
* FOXO3 (100600519): forkhead box protein O3 [K09408]
* PPIF (100588210): peptidyl-prolyl cis-trans isomerase F, mitochondrial [K09565; EC 5.2.1.8]
* KEAP1 (100588449): kelch-like ECH-associated protein 1 isoform X1 [K10456]
* NDUFB11 (100598012): NADH dehydrogenase [ubiquinone] 1 beta subcomplex subunit 11, mitochondrial [K11351]
* NDUFA12 (100579680): NADH dehydrogenase [ubiquinone] 1 alpha subcomplex subunit 12 [K11352]
* NDUFA13 (100581538): NADH dehydrogenase [ubiquinone] 1 alpha subcomplex subunit 13 [K11353]
* LPO (100605812): lactoperoxidase isoform X2 [K12550; EC 1.11.1.7]
* 100588332: LOW QUALITY PROTEIN: low molecular weight phosphotyrosine protein phosphatase-like [K14394; EC 3.1.3.2, 3.1.3.48]
* ACP1 (100602810): low molecular weight phosphotyrosine protein phosphatase [K14394; EC 3.1.3.2, 3.1.3.48]
* SLC26A1 (100601366): sulfate anion transporter 1 [K14700]
* SLC26A2 (100598575): sulfate transporter [K14701]
* SLC26A6 (105737955): solute carrier family 26 member 6 isoform X1 [K14704]
* SLC26A9 (100604486): solute carrier family 26 member 9 isoform X1 [K14706]
* VDAC2 (100588414): voltage-dependent anion-selective channel protein 2 [K15040]
* VDAC3 (100589402): voltage-dependent anion-selective channel protein 3 isoform X2 [K15041]
* NOX4 (100592693): NADPH oxidase 4 isoform X2 [K21423; EC 1.6.3.-]
* EPHX3 (100592370): epoxide hydrolase 3 [K22368; EC 3.3.2.10]
* EPHX4 (100587235): epoxide hydrolase 4 isoform X1 [K22369; EC 3.3.-.-]
